Regulon: Brast05G165300 targets
Species: Brachypodium stacei
Database: PlantRegMap
Method: promoter scan with the factor's binding motif, no further support

Genes with the motif in their promoter (285):
Brast03G004100, Brast07G013100, Brast06G206800, Brast08G197300, Brast06G030800, Brast05G177000, Brast04G128800, Brast06G082300, Brast01G205800, Brast01G335000, Brast04G075400, Brast03G083600, Brast08G134600, Brast02G062300, Brast01G158700, Brast03G191000, Brast05G024200, Brast05G133200, Brast04G199800, Brast10G145900, Brast03G252700, Brast05G277300, Brast02G152300, Brast01G207400, Brast04G064900,
Brast02G031600, Brast04G325600, Brast04G040900, Brast07G074100, Brast03G213800, Brast03G300900, Brast04G046600, Brast03G008300, Brast05G261400, Brast08G133500, Brast01G261900, Brast01G267600, Brast07G017200, Brast09G155600, Brast02G213800, Brast08G135000, Brast07G004200, Brast01G065700, Brast04G146900, Brast02G395600, Brast07G232900, Brast07G153400, Brast10G003100, Brast02G121800, Brast05G284100,
Brast06G133100, Brast05G110500, Brast02G063800, Brast04G232200, Brast01G268800, Brast07G182100, Brast06G230800, Brast08G051200, Brast05G027800, Brast03G186700, Brast05G005300, Brast02G313000, Brast04G071900, Brast07G080500, Brast04G043700, Brast02G368600, Brast05G230100, Brast09G264500, Brast02G210100, Brast09G058800, Brast02G285300, Brast02G265900, Brast10G018200, Brast08G144000, Brast08G234100,
Brast10G151500, Brast10G112400, Brast02G277500, Brast07G076300, Brast02G076700, Brast05G290600, Brast09G179600, Brast04G151000, Brast05G249200, Brast10G099900, Brast09G006500, Brast03G252900, Brast07G221400, Brast07G012800, Brast05G198500, Brast06G186600, Brast04G071800, Brast09G056900, Brast08G166300, Brast04G299700, Brast07G139100, Brast01G126000, Brast01G158800, Brast07G058100, Brast01G206200,
Brast07G074700, Brast04G233600, Brast03G144700, Brast02G243600, Brast10G022500, Brast10G041400, Brast03G298100, Brast05G170700, Brast05G165200, Brast06G178900, Brast09G214400, BrastK000800, Brast01G364300, Brast10G067500, Brast09G246300, Brast02G060400, Brast06G182500, Brast08G136100, Brast03G253900, Brast04G171600, Brast08G197400, Brast04G230800, Brast07G145800, Brast08G050500, Brast04G259800,
Brast01G347100, Brast06G128700, Brast01G155400, Brast03G034900, Brast10G175800, Brast03G085000, Brast03G167900, Brast05G136600, Brast03G031800, Brast01G081100, Brast10G150300, Brast05G173800, Brast09G083700, Brast01G285000, Brast02G304300, Brast05G097400, Brast09G145800, Brast01G152700, Brast04G051100, Brast01G028300, Brast09G057800, Brast01G376700, Brast03G206000, Brast09G035300, Brast09G023900,
Brast09G052700, Brast04G207800, Brast04G143500, Brast08G035300, Brast10G086000, Brast05G098100, Brast03G087100, Brast03G103000, Brast05G123500, Brast04G328600, Brast05G166300, Brast02G222000, Brast10G045700, Brast08G010400, Brast01G162100, Brast02G357700, Brast04G058100, Brast01G355500, Brast04G202700, Brast04G280700, Brast04G078600, Brast04G015100, Brast07G245500, Brast03G236200, Brast01G255300,
Brast10G116700, Brast05G108300, Brast02G376200, Brast03G302400, Brast03G281800, Brast07G214900, Brast04G016500, Brast02G076500, Brast03G113500, Brast01G128600, Brast05G014800, Brast06G023100, Brast09G085800, Brast10G140200, Brast01G023000, Brast02G292200, Brast05G090400, Brast06G090100, Brast08G065700, Brast09G125100, Brast07G150900, Brast04G131300, Brast05G012700, Brast02G041800, Brast01G229600,
Brast02G232200, Brast02G150300, Brast06G154300, Brast09G081700, Brast02G271800, Brast04G072500, Brast03G288500, Brast03G037500, Brast06G063400, Brast03G226700, Brast04G116500, Brast09G036400, Brast04G183600, Brast01G044400, Brast09G068800, Brast06G071200, Brast04G183500, Brast07G034600, Brast03G051400, Brast04G035600, Brast08G023600, Brast01G065200, Brast03G035000, Brast07G174300, Brast08G200300,
Brast07G226900, Brast01G282500, Brast04G145000, Brast09G165300, Brast01G043600, Brast01G255400, Brast04G175600, Brast01G122200, Brast03G083200, Brast05G155100, Brast09G093400, Brast04G176500, Brast08G114900, Brast04G141900, Brast06G057400, Brast09G063100, Brast02G263200, Brast08G132400, Brast03G127300, Brast03G152800, Brast06G204400, Brast09G102600, Brast03G041000, Brast01G107000, Brast05G104300,
Brast05G059900, Brast01G384900, Brast03G176400, Brast04G308600, Brast03G021400, Brast07G208900, Brast08G102000, Brast01G145900, Brast10G074600, Brast02G326900, Brast09G058300, Brast01G350400, Brast07G007000, Brast04G119900, Brast02G090400, Brast01G027700, Brast01G027600, Brast01G305300, Brast03G215700, Brast06G083000, Brast08G176200, Brast03G068900, Brast01G107800, Brast05G165700, Brast01G276500,
Brast02G191300, Brast10G019300, Brast07G115700, Brast07G062600, Brast05G233400, Brast04G343800, Brast05G181000, Brast06G067800, Brast05G102900, Brast10G076600
